EMBL GEMs Ornithobacterium rhinotracheale DSM 15997: Methylglyoxal Metabolism
Organism: Ornithobacterium rhinotracheale DSM 15997
3 reactions and 2 genes.
The model file names no subsystems; reactions are grouped by the subsystem or pathway that their identifiers have in BiGG, VMH, KEGG or MetaCyc, so a group may be only a fragment of its pathway.

- Dihydroxyacetone phosphate => Methylglyoxal + Phosphate in the cytosol. Methylglyoxal synthase (EC 4.2.3.3), encoded by ORNRH_RS00300 (can also be spontaneous).
- Reduced glutathione + Methylglyoxal => (R)-S-Lactoylglutathione in the cytosol. Lactoylglutathione lyase (EC 4.4.1.5), encoded by gloA2.
- H2O + (R)-S-Lactoylglutathione => Reduced glutathione + H+ + D-Lactate in the cytosol. Hydroxyacylglutathione hydrolase (EC 3.1.2.6), no gene assigned.

Genes: gloA2, ORNRH_RS00300